One subsystem of Path2Models BMID000000141755, a genome-scale metabolic model of Vanderwaltozyma polyspora (strain ATCC 22028 / DSM 70294): 18 reactions and 29 genes.
The model assigns no subsystems; reactions are grouped by the KEGG pathway of their KEGG reaction, so a group may be only a fragment of its pathway. Arrows are two-way because the pipeline did not curate directions.

- D-fructofuranose 1,6-bisphosphate(4-) <-> D-glyceraldehyde 3-phosphate + glycerone phosphate in the intracellular. D-fructose-1,6-bisphosphate D-glyceraldehyde-3-phosphate-lyase (glycerone-phosphate-forming) (EC 4.1.2.13), encoded by FBA1 or Kpol_278p5.
- sedoheptulose 7-phosphate(2-) + D-glyceraldehyde 3-phosphate <-> D-xylulose 5-phosphate(2-) + D-ribose 5-phosphate in the intracellular. Sedoheptulose-7-phosphate:D-glyceraldehyde-3-phosphate glycolaldehyde transferase (EC 2.2.1.1), encoded by Kpol_1006p8 or Kpol_1039p57.
- H(+) + AMP + 5-phosphoribosyl diphosphate <-> ATP + D-ribose 5-phosphate in the intracellular. ATP:D-ribose-5-phosphate diphosphotransferase (EC 2.7.6.1), encoded by Kpol_1001p30 or PRS2 or PRS5 or PRS1 or PRS3.
- H(+) + ADP + D-ribose 5-phosphate <-> ATP + beta-D-ribose in the intracellular. ATP:D-ribose 5-phosphotransferase (EC 2.7.1.15), encoded by RBK1.
- D-ribulose 5-phosphate(2-) <-> D-ribose 5-phosphate in the intracellular. D-ribose-5-phosphate aldose-ketose-isomerase (EC 5.3.1.20, 5.3.1.6), encoded by RKI1.
- alpha-D-ribose 1-phosphate(2-) <-> D-ribose 5-phosphate in the intracellular. D-Ribose 1,5-phosphomutase (EC 5.4.2.2, 5.4.2.7), encoded by Kpol_1018p161 or Kpol_1033p54 or PRM15.
- D-xylulose 5-phosphate(2-) + D-erythrose 4-phosphate(2-) <-> D-glyceraldehyde 3-phosphate + beta-D-fructofuranose 6-phosphate(2-) in the intracellular. D-Fructose 6-phosphate:D-glyceraldehyde-3-phosphate glycolaldehyde transferase (EC 2.2.1.1), encoded by Kpol_1006p8 or Kpol_1039p57.
- D-erythrose 4-phosphate(2-) + beta-D-fructofuranose 6-phosphate(2-) <-> sedoheptulose 7-phosphate(2-) + D-glyceraldehyde 3-phosphate in the intracellular. sedoheptulose-7-phosphate:D-glyceraldehyde-3-phosphate glyceronetransferase (EC 2.2.1.2), encoded by Kpol_472p17 or Kpol_530p51.
- H(+) + D-fructofuranose 1,6-bisphosphate(4-) + ADP <-> ATP + beta-D-fructofuranose 6-phosphate(2-) in the intracellular. ATP:D-fructose-6-phosphate 1-phosphotransferase (EC 2.7.1.11), encoded by Kpol_1018p12 or PFK1 or Kpol_1060p13 or FBP1.
- H2O + D-fructofuranose 1,6-bisphosphate(4-) <-> beta-D-fructofuranose 6-phosphate(2-) + phosphate in the intracellular. D-Fructose-1,6-bisphosphate 1-phosphohydrolase (EC 3.1.3.11), encoded by FBP1 or Kpol_1018p12 or PFK1 or Kpol_1060p13.
- beta-D-fructofuranose 6-phosphate(2-) <-> alpha-D-glucose 6-phosphate(2-) in the intracellular. alpha-D-Glucose 6-phosphate ketol-isomerase (EC 5.3.1.9), encoded by PGI1.
- alpha-D-glucose 6-phosphate(2-) <-> beta-D-glucose 6-phosphate(2-) in the intracellular. alpha-D-Glucose 6-phosphate ketol-isomerase (EC 5.1.3.15, 5.3.1.9), encoded by PGI1 or Kpol_1018p167 or Kpol_1033p62.
- H(+) + 6-O-phosphono-D-glucono-1,5-lactone + NADPH <-> NADP(+) + beta-D-glucose 6-phosphate(2-) in the intracellular. D-glucose-6-phosphate:NADP+ 1-oxidoreductase (EC 1.1.1.49), encoded by ZWF1.
- CO(2) + D-ribulose 5-phosphate(2-) + NADPH <-> 6-phosphonatooxy-D-gluconate + NADP(+) in the intracellular. 6-phospho-D-gluconate:NADP+ 2-oxidoreductase (decarboxylating) (EC 1.1.1.-, 1.1.1.44), encoded by GND2.
- H2O + 6-O-phosphono-D-glucono-1,5-lactone <-> H(+) + 6-phosphonatooxy-D-gluconate in the intracellular. 6-Phospho-D-glucono-1,5-lactone lactonohydrolase (EC 3.1.1.31), encoded by Kpol_1028p37 or SOL3 or Kpol_325p5.
- H(+) + 6-phosphonatooxy-D-gluconate + ADP <-> ATP + D-gluconate in the intracellular. ATP:D-Gluconate 6-phosphotransferase (EC 2.7.1.12), encoded by Kpol_1031p68.
- H(+) + AMP + D-fructofuranose 1,6-bisphosphate(4-) <-> ADP + beta-D-fructofuranose 6-phosphate(2-) in the intracellular. ADP:D-fructose-6-phosphate 1-phosphotransferase (EC 2.7.1.146), encoded by Kpol_1018p12 or PFK1 or Kpol_1060p13 or FBP1.
- H(+) + 2-deoxy-D-ribofuranose 5-phosphate(2-) + ADP <-> ATP + Deoxyribose in the intracellular. R02750 (EC 2.7.1.15), encoded by RBK1.

Genes: FBA1, Kpol_278p5, Kpol_1018p12, PFK1, Kpol_1060p13, FBP1, PGI1, Kpol_1018p167, Kpol_1033p62, RBK1, Kpol_1001p30, PRS2, PRS5, PRS1, PRS3, Kpol_1006p8, Kpol_1039p57, RKI1, GND2, Kpol_1028p37, SOL3, Kpol_325p5, ZWF1, Kpol_1031p68, Kpol_472p17, Kpol_530p51, Kpol_1018p161, Kpol_1033p54, PRM15

Subsystem: Pentose phosphate pathway